Organism: [Pasteurella] mairii. Proteins placed by automatic annotation (unreviewed entries).

Sub-pathway: precorrin-2 from uroporphyrinogen III
Step 1 of 1: uroporphyrinogen-III C-methyltransferase (EC 2.1.1.107); precorrin-2 dehydrogenase (EC 1.3.1.76); sirohydrochlorin ferrochelatase (EC 4.99.1.4). Genes: cysG (NCTC10699_01520, A0A379B6J9)
  uroporphyrinogen III + 2 S-adenosyl-L-methionine = precorrin-2 + 2 S-adenosyl-L-homocysteine + H(+) [RHEA:32459]
  precorrin-2 + NAD(+) = sirohydrochlorin + NADH + 2 H(+) [RHEA:15613]
  siroheme + 2 H(+) = sirohydrochlorin + Fe(2+) [RHEA:24360]

Pathway: adenosylcobalamin biosynthesis (cofactor biosynthesis) in [Pasteurella] mairii.
